# Glycerolipid metabolism - Aminipila terrae
KEGG pathway amic00561
Organism: Aminipila terrae (Prokaryotes > Bacteria > Clostridia > Aminipila)
Derived from the reference map by orthology, which does not show that the pathway is active here.
Class: Metabolism > Lipid metabolism

[Reactions]
1-Acyl-sn-glycerol 3-phosphate => Phosphatidate. Phosphatidate + CoA <=> 1-Acyl-sn-glycerol 3-phosphate + Acyl-CoA (R02241, EC 2.3.1.51). Catalysed by 1-acyl-sn-glycerol-3-phosphate acyltransferase: Ami3637_05240, Ami3637_07375.
Glycerol => sn-Glycerol 3-phosphate. ATP + Glycerol <=> ADP + sn-Glycerol 3-phosphate (R00847, EC 2.7.1.30). Catalysed by glycerol kinase: glpK (Ami3637_01040).
Acyl phosphate + sn-Glycerol 3-phosphate => 1-Acyl-sn-glycerol 3-phosphate. Acyl phosphate + sn-Glycerol 3-phosphate <=> 1-Acyl-sn-glycerol 3-phosphate + Orthophosphate (R12241, EC 2.3.1.275). Catalysed by acyl phosphate:glycerol-3-phosphate acyltransferase: plsY (Ami3637_02985).
1,2-Diacyl-sn-glycerol => Phosphatidate. ATP + 1,2-Diacyl-sn-glycerol <=> ADP + Phosphatidate (R02240, EC 2.7.1.107). Catalysed by diacylglycerol kinase (ATP): Ami3637_03165.
Diglucosyldiacylglycerol => Glycerophosphoglycoglycerolipid. Phosphatidylglycerol + Diglucosyldiacylglycerol <=> 1,2-Diacyl-sn-glycerol + Glycerophosphoglycoglycerolipid (R05081, EC 2.7.8.20). Catalysed by lipoteichoic acid synthase: Ami3637_13465.
1,2-Diacyl-sn-glycerol => 1,2-Diacyl-3-alpha-D-glucosyl-sn-glycerol. UDP-glucose + 1,2-Diacyl-sn-glycerol <=> UDP + 1,2-Diacyl-3-alpha-D-glucosyl-sn-glycerol (R10850, EC 2.4.1.337). Catalysed by 1,2-diacylglycerol 3-alpha-glucosyltransferase: Ami3637_09260.
alpha-Kojibiosyldiacylglycerol => Glycerophosphoglycoglycerolipid. Phosphatidylglycerol + alpha-Kojibiosyldiacylglycerol <=> 1,2-Diacyl-sn-glycerol + Glycerophosphoglycoglycerolipid (R10849, EC 2.7.8.20). Catalysed by lipoteichoic acid synthase: Ami3637_13465.
